Pathway: Glutathione metabolism - Streptomyces gilvosporeus
KEGG pathway sgv00480
Organism: Streptomyces gilvosporeus (Prokaryotes > Bacteria > Actinomycetota > Streptomyces)
Derived from the reference map by orthology, which does not show that the pathway is active here.
Class: Metabolism > Metabolism of other amino acids

[Reactions]
* L-Glutamate => gamma-L-Glutamyl-L-cysteine. ATP + L-Glutamate + L-Cysteine <=> ADP + Orthophosphate + gamma-L-Glutamyl-L-cysteine (R00894, EC 6.3.2.2). Catalysed by glutamate---cysteine ligase: B1H19_34885; glutamate---cysteine ligase / carboxylate-amine ligase: B1H19_06520, B1H19_37405.
* 5-Oxoproline => L-Glutamate. ATP + 5-Oxoproline + 2 H2O <=> ADP + Orthophosphate + L-Glutamate (R00251, EC 3.5.2.9). Catalysed by 5-oxoprolinase (ATP-hydrolysing): B1H19_07880; 5-oxoprolinase (ATP-hydrolysing) subunit A: B1H19_07865.
* Glutathione => Glutathione disulfide. Hydrogen peroxide + 2 Glutathione <=> Glutathione disulfide + 2 H2O (R00274, EC 1.11.1.9). Catalysed by glutathione peroxidase: B1H19_07435.
* Glutathione => Cys-Gly + L-Glutamate. Glutathione + H2O <=> Cys-Gly + L-Glutamate (R00494, EC 3.4.19.13). Catalysed by gamma-glutamyltranspeptidase / glutathione hydrolase: B1H19_32180.
* Cys-Gly => Glycine + L-Cysteine. Cys-Gly + H2O <=> L-Cysteine + Glycine (R00899, EC 3.4.11.1, 3.4.11.2). Catalysed by leucyl aminopeptidase: B1H19_12800; aminopeptidase N: B1H19_15130, B1H19_15155, B1H19_11965.
* Glutathione + L-Amino acid => (5-L-Glutamyl)-L-amino acid + Cys-Gly. Glutathione + L-Amino acid <=> Cys-Gly + (5-L-Glutamyl)-L-amino acid (R01262, EC 2.3.2.2). Catalysed by gamma-glutamyltranspeptidase / glutathione hydrolase: B1H19_32180.
* R-S-Glutathione => R-S-Cysteinylglycine + L-Glutamate. R-S-Glutathione + H2O <=> R-S-Cysteinylglycine + L-Glutamate (R03916, EC 2.3.2.2). Catalysed by gamma-glutamyltranspeptidase / glutathione hydrolase: B1H19_32180.
* R-S-Cysteinylglycine => S-Substituted L-cysteine + Glycine. R-S-Cysteinylglycine + H2O <=> S-Substituted L-cysteine + Glycine (R04951, EC 3.4.11.1, 3.4.11.2). Catalysed by leucyl aminopeptidase: B1H19_12800; aminopeptidase N: B1H19_15130, B1H19_15155, B1H19_11965.
* NADP+ => NADPH. Isocitrate + NADP+ <=> 2-Oxoglutarate + CO2 + NADPH + H+ (R00267, EC 1.1.1.42). Catalysed by isocitrate dehydrogenase: B1H19_09320, B1H19_25200.
* NADP+ => NADPH. 6-Phospho-D-gluconate + NADP+ <=> D-Ribulose 5-phosphate + CO2 + NADPH + H+ (R01528, EC 1.1.1.44). Catalysed by 6-phosphogluconate dehydrogenase: B1H19_21375.
* NADP+ => NADPH. beta-D-Glucose 6-phosphate + NADP+ <=> D-Glucono-1,5-lactone 6-phosphate + NADPH + H+ (R02736, EC 1.1.1.363, 1.1.1.49). Catalysed by glucose-6-phosphate 1-dehydrogenase: B1H19_11620.
* Putrescine => Spermidine. S-Adenosylmethioninamine + Putrescine <=> 5'-Methylthioadenosine + Spermidine (R01920, EC 2.5.1.16). Catalysed by spermidine synthase: B1H19_20220.
* Cadaverine => Aminopropylcadaverine. S-Adenosylmethioninamine + Cadaverine <=> 5'-Methylthioadenosine + Aminopropylcadaverine (R08359, EC 2.5.1.16). Catalysed by spermidine synthase: B1H19_20220.
